Respiration in Natranaerovirga hydrolytica DSM 24176
Subsystem of AGORA2 Natranaerovirga hydrolytica DSM 24176, a genome-scale metabolic model of Natranaerovirga hydrolytica DSM 24176, version 2.01. It holds 5 reactions and 8 genes.
Reactions are grouped by the subsystem they have in other AGORA2 strains.

- ADP [cytoplasm] + 4 proton [extracellular] + hydrogenphosphate [cytoplasm] => ATP [cytoplasm] + Water [cytoplasm] + 3 proton [cytoplasm]. ATP synthase (four protons for one ATP) (EC 3.6.3.14), encoded by Natranaerovirga_hydrolytica_DSM_24176__.RAST.CDS.2615 and unknown gene and Natranaerovirga_hydrolytica_DSM_24176__.RAST.CDS.2614 and Natranaerovirga_hydrolytica_DSM_24176__.RAST.CDS.2612 and Natranaerovirga_hydrolytica_DSM_24176__.RAST.CDS.2611 and unknown genes and Natranaerovirga_hydrolytica_DSM_24176__.RAST.CDS.2613.
- 2 proton [cytoplasm] + 0.5 O2 [cytoplasm] + Ubiquinol-8 [cytoplasm] => Water [cytoplasm] + 2 proton [extracellular] + Ubiquinone-8 [cytoplasm]. cytochrome oxidase bd (ubiquinol-8: 2 protons) (EC 1.10.3.14), encoded by unknown genes and Natranaerovirga_hydrolytica_DSM_24176__.RAST.CDS.1041 and Natranaerovirga_hydrolytica_DSM_24176__.RAST.CDS.1042.
- proton + Menaquinone 8 + Nicotinamide adenine dinucleotide - reduced => Menaquinol 8 + Nicotinamide adenine dinucleotide in the cytoplasm. NADH dehydrogenase (menaquinone-8 & 0 protons) (EC 1.6.5.3), encoded by Natranaerovirga_hydrolytica_DSM_24176__.RAST.CDS.468.
- proton + Nicotinamide adenine dinucleotide - reduced + Ubiquinone-8 => Nicotinamide adenine dinucleotide + Ubiquinol-8 in the cytoplasm. NADH dehydrogenase (ubiquinone-8 ) (EC 1.6.5.3), encoded by Natranaerovirga_hydrolytica_DSM_24176__.RAST.CDS.468.
- 2-Demethylmenaquinone 8 + proton + Nicotinamide adenine dinucleotide - reduced => 2-Demethylmenaquinol 8 + Nicotinamide adenine dinucleotide in the cytoplasm. NADH dehydrogenase (demethylmenaquinone-8 & 0 protons) (EC 1.6.5.3), encoded by Natranaerovirga_hydrolytica_DSM_24176__.RAST.CDS.468.

Genes: Natranaerovirga_hydrolytica_DSM_24176__.RAST.CDS.2615, Natranaerovirga_hydrolytica_DSM_24176__.RAST.CDS.2614, Natranaerovirga_hydrolytica_DSM_24176__.RAST.CDS.2612, Natranaerovirga_hydrolytica_DSM_24176__.RAST.CDS.2611, Natranaerovirga_hydrolytica_DSM_24176__.RAST.CDS.2613, Natranaerovirga_hydrolytica_DSM_24176__.RAST.CDS.1041, Natranaerovirga_hydrolytica_DSM_24176__.RAST.CDS.1042, Natranaerovirga_hydrolytica_DSM_24176__.RAST.CDS.468